Peptidoglycan biosynthesis in Pararhodobacter marinus

Class: Cell wall biogenesis. Proteins placed by automatic annotation (unreviewed entries).

Member: D-alanine--D-alanine ligase (EC 6.3.2.4). Genes: ddl (C4N9_09865, A0A2U2CB69)
  2 D-alanine + ATP = D-alanyl-D-alanine + ADP + phosphate + H(+) [RHEA:11224]
Member: UDP-N-acetylmuramate dehydrogenase (EC 1.3.1.98). Genes: murB (C4N9_09860, A0A2U2CB32)
  UDP-N-acetyl-alpha-D-muramate + NADP(+) = UDP-N-acetyl-3-O-(1-carboxyvinyl)-alpha-D-glucosamine + NADPH + H(+) [RHEA:12248]
Member: glutamate racemase (EC 5.1.1.3). Genes: murI (C4N9_06270, A0A2U2CEN2)
  L-glutamate = D-glutamate [RHEA:12813]
Member: UDP-N-acetylmuramoyl-L-alanine--D-glutamate ligase (EC 6.3.2.9). Genes: murD (C4N9_09820, A0A2U2CB56)
  UDP-N-acetyl-alpha-D-muramoyl-L-alanine + D-glutamate + ATP = UDP-N-acetyl-alpha-D-muramoyl-L-alanyl-D-glutamate + ADP + phosphate + H(+) [RHEA:16429]
Member: UDP-N-acetylglucosamine 1-carboxyvinyltransferase (EC 2.5.1.7). Genes: murA (C4N9_11485, A0A2U2C9S5)
  phosphoenolpyruvate + UDP-N-acetyl-alpha-D-glucosamine = UDP-N-acetyl-3-O-(1-carboxyvinyl)-alpha-D-glucosamine + phosphate [RHEA:18681]
Member: UDP-N-acetylmuramate--L-alanine ligase (EC 6.3.2.8). Genes: murC (C4N9_09840, A0A2U2CBE6)
  UDP-N-acetyl-alpha-D-muramate + L-alanine + ATP = UDP-N-acetyl-alpha-D-muramoyl-L-alanine + ADP + phosphate + H(+) [RHEA:23372]
Member: UDP-N-acetylmuramoyl-L-alanyl-D-glutamate--2,6-diaminopimelate ligase (EC 6.3.2.13). Genes: murE (C4N9_09265, A0A2U2CAV3)
  UDP-N-acetyl-alpha-D-muramoyl-L-alanyl-D-glutamate + meso-2,6-diaminopimelate + ATP = UDP-N-acetyl-alpha-D-muramoyl-L-alanyl-gamma-D-glutamyl-meso-2,6-diaminopimelate + ADP + phosphate + H(+) [RHEA:23676]
Member: peptidoglycan glycosyltransferase (EC 2.4.99.28). Genes: mtgA (C4N9_17425, A0A2U2C6L4), mrdB (C4N9_14490, A0A2U2C833), C4N9_07655 (A0A2U2CCP5), C4N9_03820 (A0A2U2CG97)
  [GlcNAc-(1->4)-Mur2Ac(oyl-L-Ala-gamma-D-Glu-L-Lys-D-Ala-D-Ala)](n)-di-trans,octa-cis-undecaprenyl diphosphate + beta-D-GlcNAc-(1->4)-Mur2Ac(oyl-L-Ala-gamma-D-Glu-L-Lys-D-Ala-D-Ala)-di-trans,octa-cis-undecaprenyl diphosphate = [GlcNAc-(1->4)-Mur2Ac(oyl-L-Ala-gamma-D-Glu-L-Lys-D-Ala-D-Ala)](n+1)-di-trans,octa-cis-undecaprenyl diphosphate + di-trans,octa-cis-undecaprenyl diphosphate + H(+) [RHEA:23708]
Member: UDP-N-acetylmuramoyl-tripeptide--D-alanyl-D-alanine ligase (EC 6.3.2.10). Genes: murF (C4N9_09270, A0A2U2CAR5)
  D-alanyl-D-alanine + UDP-N-acetyl-alpha-D-muramoyl-L-alanyl-gamma-D-glutamyl-meso-2,6-diaminopimelate + ATP = UDP-N-acetyl-alpha-D-muramoyl-L-alanyl-gamma-D-glutamyl-meso-2,6-diaminopimeloyl-D-alanyl-D-alanine + ADP + phosphate + H(+) [RHEA:28374]
Member: phospho-N-acetylmuramoyl-pentapeptide-transferase (EC 2.7.8.13). Genes: mraY (C4N9_09275, A0A2U2CAV9)
  UDP-N-acetyl-alpha-D-muramoyl-L-alanyl-gamma-D-glutamyl-meso-2,6-diaminopimeloyl-D-alanyl-D-alanine + di-trans,octa-cis-undecaprenyl phosphate = di-trans,octa-cis-undecaprenyl diphospho-N-acetyl-alpha-D-muramoyl-L-alanyl-D-glutamyl-meso-2,6-diaminopimeloyl-D-alanyl-D-alanine + UMP [RHEA:28386]
Member: undecaprenyldiphospho-muramoylpentapeptide beta-N-acetylglucosaminyltransferase (EC 2.4.1.227). Genes: murG (C4N9_09835, A0A2U2CB65)
  di-trans,octa-cis-undecaprenyl diphospho-N-acetyl-alpha-D-muramoyl-L-alanyl-D-glutamyl-meso-2,6-diaminopimeloyl-D-alanyl-D-alanine + UDP-N-acetyl-alpha-D-glucosamine = di-trans,octa-cis-undecaprenyl diphospho-[N-acetyl-alpha-D-glucosaminyl-(1->4)]-N-acetyl-alpha-D-muramoyl-L-alanyl-D-glutamyl-meso-2,6-diaminopimeloyl-D-alanyl-D-alanine + UDP + H(+) [RHEA:31227]
Other members. Genes: mviN (C4N9_21475, A0A2U2C3X6), C4N9_19605 (A0A2U2C524), C4N9_18670 (A0A2U2C568), C4N9_19590 (A0A2U2C595), C4N9_13645 (A0A2U2C7S1), C4N9_12810 (A0A2U2C8L7), C4N9_07310 (A0A2U2CCD2), C4N9_07160 (A0A2U2CD97), C4N9_06060 (A0A2U2CEC3), C4N9_06615 (A0A2U2CET4), C4N9_01760 (A0A2U2CIR3), C4N9_01770 (A0A2U2CJJ1)
